Organism: Dactylellina haptotyla CBS 200.50. Proteins placed by automatic annotation (unreviewed entries).

Member: purine-nucleoside phosphorylase (EC 2.4.2.1). Genes: H072_4892 (S8BNU9)
  a purine D-ribonucleoside + phosphate = a purine nucleobase + alpha-D-ribose 1-phosphate [RHEA:19805]

Pathway: purine nucleoside salvage (purine metabolism) in Dactylellina haptotyla CBS 200.50.
